Protoporphyrin-IX biosynthesis in Posidoniimonas corsicana

Class: Porphyrin-containing compound metabolism. Proteins placed by automatic annotation (unreviewed entries).

Sub-pathway: 5-aminolevulinate from L-glutamyl-tRNA(Glu)
Step 1 of 2: glutamyl-tRNA reductase (EC 1.2.1.70). Genes: hemA (KOR34_29330, A0A5C5VJ24)
  (S)-4-amino-5-oxopentanoate + tRNA(Glu) + NADP(+) = L-glutamyl-tRNA(Glu) + NADPH + H(+) [RHEA:12344]
Step 2 of 2: glutamate-1-semialdehyde 2,1-aminomutase (EC 5.4.3.8). Genes: hemL_1 (KOR34_26930, A0A5C5VIK5)
  (S)-4-amino-5-oxopentanoate = 5-aminolevulinate [RHEA:14265]

Sub-pathway: coproporphyrinogen-III from 5-aminolevulinate
Step 1 of 4: porphobilinogen synthase (EC 4.2.1.24). Genes: hemB (KOR34_13950, A0A5C5VF46)
  2 5-aminolevulinate = porphobilinogen + 2 H2O + H(+) [RHEA:24064]
Step 4 of 4: uroporphyrinogen decarboxylase (EC 4.1.1.37). Genes: hemE (KOR34_42490, A0A5C5V1P7)
  uroporphyrinogen III + 4 H(+) = coproporphyrinogen III + 4 CO2 [RHEA:19865]
